Protein lipoylation via endogenous pathway in Trichinella pseudospiralis

Class: Protein modification. Proteins placed by automatic annotation (unreviewed entries).

Sub-pathway: protein N(6)-(lipoyl)lysine from octanoyl-[acyl-carrier-protein]
Step 1 of 2: lipoyl(octanoyl) transferase (EC 2.3.1.181). Genes: lipt2 (T4B_11663, A0A0V1JF76)
  octanoyl-[ACP] + L-lysyl-[protein] = N(6)-octanoyl-L-lysyl-[protein] + holo-[ACP] + H(+) [RHEA:17665]
Step 2 of 2: lipoyl synthase (EC 2.8.1.8). Genes: T4D_5368 (A0A0V0YDC3), T4B_3268 (A0A0V1JI60)
  [[Fe-S] cluster scaffold protein carrying a second [4Fe-4S](2+) cluster] + N(6)-octanoyl-L-lysyl-[protein] + 2 oxidized [2Fe-2S]-[ferredoxin] + 2 S-adenosyl-L-methionine + 4 H(+) = [[Fe-S] cluster scaffold protein] + N(6)-[(R)-dihydrolipoyl]-L-lysyl-[protein] + 4 Fe(3+) + 2 hydrogen sulfide + 2 5'-deoxyadenosine + 2 L-methionine + 2 reduced [2Fe-2S]-[ferredoxin] [RHEA:16585]

Not placed at a step:
Other members. Genes: lipt2 (T4D_15302, A0A0V1FWB0)
